AMP biosynthesis via de novo pathway in Phreatobacter oligotrophus

Class: Purine metabolism. Proteins placed by automatic annotation (unreviewed entries).

Sub-pathway: AMP from IMP
Step 1 of 2: adenylosuccinate synthase (EC 6.3.4.4). Genes: purA (C8P69_10516, A0A2T4Z259)
  IMP + L-aspartate + GTP = N(6)-(1,2-dicarboxyethyl)-AMP + GDP + phosphate + 2 H(+) [RHEA:15753]
Step 2 of 2: adenylosuccinate lyase (EC 4.3.2.2). Genes: C8P69_108112 (A0A2T4YZD3)
  N(6)-(1,2-dicarboxyethyl)-AMP = fumarate + AMP [RHEA:16853]
  (2S)-2-[5-amino-1-(5-phospho-beta-D-ribosyl)imidazole-4-carboxamido]succinate = 5-amino-1-(5-phospho-beta-D-ribosyl)imidazole-4-carboxamide + fumarate [RHEA:23920]
